Organism: Grallaria varia. Proteins placed by automatic annotation (unreviewed entries).

Member: 3-hydroxyacyl-[acyl-carrier-protein] dehydratase (EC 4.2.1.59); 3-oxoacyl-[acyl-carrier-protein] reductase (EC 1.1.1.100); beta-ketoacyl-[acyl-carrier-protein] synthase I (EC 2.3.1.41); [acyl-carrier-protein] S-malonyltransferase (EC 2.3.1.39); enoyl-[acyl-carrier-protein] reductase (NADPH, Re-specific) (EC 1.3.1.39); enoyl-[acyl-carrier-protein] reductase (EC 1.3.1.104); oleoyl-[acyl-carrier-protein] hydrolase (EC 3.1.2.14); [acyl-carrier-protein] S-acetyltransferase (EC 2.3.1.38). Genes: Fasn (GRAVAR_R14805, A0A7K9AFI1)
  a (3R)-hydroxyacyl-[ACP] = a (2E)-enoyl-[ACP] + H2O [RHEA:13097]
  (3R)-hydroxydecanoyl-[ACP] = (2E)-decenoyl-[ACP] + H2O [RHEA:41860]
  a (3R)-hydroxyacyl-[ACP] + NADP(+) = a 3-oxoacyl-[ACP] + NADPH + H(+) [RHEA:17397]
  a fatty acyl-[ACP] + malonyl-[ACP] + H(+) = a 3-oxoacyl-[ACP] + holo-[ACP] + CO2 [RHEA:22836]
  holo-[ACP] + malonyl-CoA = malonyl-[ACP] + CoA [RHEA:41792]
  tetradecanoyl-[ACP] + malonyl-[ACP] + H(+) = 3-oxohexadecanoyl-[ACP] + holo-[ACP] + CO2 [RHEA:41900]
  dodecanoyl-[ACP] + malonyl-[ACP] + H(+) = 3-oxotetradecanoyl-[ACP] + holo-[ACP] + CO2 [RHEA:41884]
  octanoyl-[ACP] + malonyl-[ACP] + H(+) = 3-oxodecanoyl-[ACP] + holo-[ACP] + CO2 [RHEA:41852]
  hexanoyl-[ACP] + malonyl-[ACP] + H(+) = 3-oxooctanoyl-[ACP] + holo-[ACP] + CO2 [RHEA:41836]
  decanoyl-[ACP] + malonyl-[ACP] + H(+) = 3-oxododecanoyl-[ACP] + holo-[ACP] + CO2 [RHEA:41868]
  butanoyl-[ACP] + malonyl-[ACP] + H(+) = 3-oxohexanoyl-[ACP] + holo-[ACP] + CO2 [RHEA:41820]
  a 2,3-saturated acyl-[ACP] + NADP(+) = a (2E)-enoyl-[ACP] + NADPH + H(+) [RHEA:22564]
  (3R)-hydroxyhexadecanoyl-[ACP] = (2E)-hexadecenoyl-[ACP] + H2O [RHEA:41908]
  3-oxooctanoyl-[ACP] + NADPH + H(+) = (3R)-hydroxyoctanoyl-[ACP] + NADP(+) [RHEA:41840]
  (3R)-hydroxyhexanoyl-[ACP] = (2E)-hexenoyl-[ACP] + H2O [RHEA:41828]
  3-oxodecanoyl-[ACP] + NADPH + H(+) = (3R)-hydroxydecanoyl-[ACP] + NADP(+) [RHEA:41856]
  (3R)-hydroxybutanoyl-[ACP] = (2E)-butenoyl-[ACP] + H2O [RHEA:41808]
  (3R)-hydroxytetradecanoyl-[ACP] = (2E)-tetradecenoyl-[ACP] + H2O [RHEA:41892]
  3-oxohexadecanoyl-[ACP] + NADPH + H(+) = (3R)-hydroxyhexadecanoyl-[ACP] + NADP(+) [RHEA:41904]
  (3R)-hydroxyoctanoyl-[ACP] = (2E)-octenoyl-[ACP] + H2O [RHEA:41844]
  3-oxohexanoyl-[ACP] + NADPH + H(+) = (3R)-hydroxyhexanoyl-[ACP] + NADP(+) [RHEA:41824]
  hexadecanoyl-[ACP] + malonyl-[ACP] + H(+) = 3-oxooctadecanoyl-[ACP] + holo-[ACP] + CO2 [RHEA:41916]
  (2E)-butenoyl-[ACP] + NADPH + H(+) = butanoyl-[ACP] + NADP(+) [RHEA:41812]
  3-oxobutanoyl-[ACP] + NADPH + H(+) = (3R)-hydroxybutanoyl-[ACP] + NADP(+) [RHEA:41804]
  (3R)-hydroxydodecanoyl-[ACP] = (2E)-dodecenoyl-[ACP] + H2O [RHEA:41876]
  (2E)-hexenoyl-[ACP] + NADPH + H(+) = hexanoyl-[ACP] + NADP(+) [RHEA:41832]
  (2E)-hexadecenoyl-[ACP] + NADPH + H(+) = hexadecanoyl-[ACP] + NADP(+) [RHEA:41912]
  3-oxododecanoyl-[ACP] + NADPH + H(+) = (3R)-hydroxydodecanoyl-[ACP] + NADP(+) [RHEA:41872]
  3-oxooctadecanoyl-[ACP] + NADPH + H(+) = (3R)-hydroxyoctadecanoyl-[ACP] + NADP(+) [RHEA:41920]
  tetradecanoyl-[ACP] + H2O = tetradecanoate + holo-[ACP] + H(+) [RHEA:30123]
  holo-[ACP] + acetyl-CoA = acetyl-[ACP] + CoA [RHEA:41788]
  (2E)-octenoyl-[ACP] + NADPH + H(+) = octanoyl-[ACP] + NADP(+) [RHEA:41848]
  (3R)-hydroxyoctadecanoyl-[ACP] = (2E)-octadecenoyl-[ACP] + H2O [RHEA:41924]
  (2E)-octadecenoyl-[ACP] + NADPH + H(+) = octadecanoyl-[ACP] + NADP(+) [RHEA:41928]
  hexadecanoyl-[ACP] + H2O = hexadecanoate + holo-[ACP] + H(+) [RHEA:41932]
  (2E)-decenoyl-[ACP] + NADPH + H(+) = decanoyl-[ACP] + NADP(+) [RHEA:41864]
  (2E)-dodecenoyl-[ACP] + NADPH + H(+) = dodecanoyl-[ACP] + NADP(+) [RHEA:41880]
  acetyl-[ACP] + malonyl-[ACP] + H(+) = 3-oxobutanoyl-[ACP] + holo-[ACP] + CO2 [RHEA:41800]
  3-oxotetradecanoyl-[ACP] + NADPH + H(+) = (3R)-hydroxytetradecanoyl-[ACP] + NADP(+) [RHEA:41888]
  (2E)-tetradecenoyl-[ACP] + NADPH + H(+) = tetradecanoyl-[ACP] + NADP(+) [RHEA:41896]
Member: [acyl-carrier-protein] S-malonyltransferase (EC 2.3.1.39). Genes: Aft91 (GRAVAR_R01229, A0A7K8ZT26), Mcat (GRAVAR_R12540, A0A7K8ZUG0)
  holo-[ACP] + malonyl-CoA = malonyl-[ACP] + CoA [RHEA:41792]
Member: very-long-chain (3R)-3-hydroxyacyl-CoA dehydratase (EC 4.2.1.134). Genes: Hacd3 (GRAVAR_R01672, A0A7K8ZAS5), Hacd2 (GRAVAR_R03446, A0A7K8ZQC6), Hacd4 (GRAVAR_R04182, A0A7K9AEY9), Hacd1 (GRAVAR_R05503, A0A7K9AG10)
  a very-long-chain (3R)-3-hydroxyacyl-CoA = a very-long-chain (2E)-enoyl-CoA + H2O [RHEA:45812]
  (3R)-hydroxyhexadecanoyl-CoA = (2E)-hexadecenoyl-CoA + H2O [RHEA:39159]

Pathway: fatty acid biosynthesis (lipid metabolism) in Grallaria varia.
